Organism: Salvia bowleyana
Source: MapMan bin assignment (PLAZA 5.0)

Genes assigned to this bin (244):
SalBow7G1286, SalBow1G6920, SalBow4G2373, SalBow7G0478, SalBow3G1612, SalBow3G1437, SalBow3G1170, SalBow1G1327, SalBow7G0762, SalBow1G3771, SalBow4G0283, SalBow8G3077, SalBow4G2653, SalBow8G1740, SalBow7G1342, SalBow6G3535, SalBow7G0188, SalBow1G2842, SalBow1G8603, SalBow4G0027, SalBow2G1150, SalBow6G2947, SalBow1G5467, SalBow5G3060, SalBow7G2076,
SalBow2G2817, SalBow2G1387, SalBow1G6658, SalBow1G8078, SalBow2G3313, SalBow7G3334, SalBow4G2435, SalBow3G3352, SalBow4G0088, SalBow7G2549, SalBow4G2819, SalBow8G0757, SalBow1G0887, SalBow4G2460, SalBow6G0214, SalBow5G1245, SalBow7G3357, SalBow2G2255, SalBow1G2528, SalBow8G1375, SalBow2G0268, SalBow5G5512, SalBow6G4001, SalBow1G0813, SalBow7G0542,
SalBow6G1822, SalBow6G1016, SalBow7G2880, SalBow4G2035, SalBow5G4228, SalBow1G8315, SalBow4G0488, SalBow5G5522, SalBow1G2701, SalBow6G1694, SalBow7G0493, SalBow7G3171, SalBow8G3847, SalBow4G1744, SalBow1G7205, SalBow1G6162, SalBow4G3338, SalBow7G1601, SalBow8G1647, SalBow3G1334, SalBow1G7007, SalBow1G6322, SalBow4G0750, SalBow2G1915, SalBow4G0901,
SalBow5G5728, SalBow5G4728, SalBow8G3754, SalBow1G0260, SalBow5G0138, SalBow4G1151, SalBow3G1154, SalBow4G2059, SalBow7G2215, SalBow4G2510, SalBow5G3824, SalBow8G0391, SalBow5G1003, SalBow1G8735, SalBow1G3103, SalBow5G2963, SalBow1G5290, SalBow3G4142, SalBow4G2882, SalBow4G2726, SalBow4G0643, SalBow1G7063, SalBow4G2349, SalBow6G5520, SalBow8G2171,
SalBow6G6141, SalBow4G3019, SalBow6G5107, SalBow5G0597, SalBow1G1110, SalBow5G2139, SalBow6G5769, SalBow7G3911, SalBow1G6213, SalBow5G0410, SalBow5G5132, SalBow6G3576, SalBow4G0779, SalBow6G2406, SalBow5G2038, SalBow8G3755, SalBow6G6167, SalBow1G5453, SalBow4G2806, SalBow7G3674, SalBow4G3251, SalBow8G3218, SalBow4G0681, SalBow3G0710, SalBow2G1236,
SalBow8G1019, SalBow5G1827, SalBow5G3119, SalBow6G6625, SalBow6G4626, SalBow1G5898, SalBow2G0653, SalBow6G2676, SalBow5G0264, SalBow4G1092, SalBow4G0291, SalBow8G1774, SalBow1G5771, SalBow6G3660, SalBow5G4568, SalBow3G1651, SalBow1G2020, SalBow7G2945, SalBow6G1144, SalBow8G1720, SalBow5G1416, SalBow1G6988, SalBow3G1979, SalBow3G4556, SalBow6G5041,
SalBow8G3775, SalBow5G0860, SalBow3G3893, SalBow3G2726, SalBow6G5483, SalBow1G3378, SalBow1G1581, SalBow7G2059, SalBow1G6179, SalBow6G3924, SalBow6G3735, SalBow5G0645, SalBow2G3556, SalBow3G1350, SalBow6G3945, SalBow5G4979, SalBow5G5716, SalBow3G0155, SalBow5G1870, SalBow3G0849, SalBow5G5286, SalBow6G5377, SalBow8G4659, SalBow1G4013, SalBow3G0969,
SalBow2G0130, SalBow3G0560, SalBow3G2651, SalBow1G7703, SalBow3G2130, SalBow6G2344, SalBow4G2532, SalBow6G3697, SalBow8G5298, SalBow3G3982, SalBow4G2171, SalBow6G6387, SalBow6G5018, SalBow6G2159, SalBow1G3995, SalBow1G5557, SalBow1G8390, SalBow2G1490, SalBow6G6313, SalBow6G3899, SalBow4G0963, SalBow1G4182, SalBow4G1653, SalBow4G0933, SalBow2G0031,
SalBow8G0289, SalBow6G6634, SalBow1G4127, SalBow5G3991, SalBow3G2395, SalBow4G2639, SalBow1G7549, SalBow8G4629, SalBow1G1340, SalBow7G0517, SalBow6G1912, SalBow6G2740, SalBow5G0989, SalBow5G1429, SalBow4G2290, SalBow6G0597, SalBow8G5477, SalBow8G4910, SalBow8G3950, SalBow5G1310, SalBow2G2493, SalBow1G8103, SalBow7G2967, SalBow7G2553, SalBow6G2083,
SalBow4G2236, SalBow7G1207, SalBow5G4909, SalBow3G2221, SalBow1G3821, SalBow8G5607, SalBow5G2752, SalBow7G2552, SalBow1G2217, SalBow2G0169, SalBow7G4502, SalBow7G1479, SalBow7G2063, SalBow2G0265, SalBow5G2790, SalBow1G1615, SalBow6G5807, SalBow1G6575, SalBow4G0825

MapMan bin: Enzyme classification > EC_2 transferases > EC_2.7 transferase transferring phosphorus-containing group
Identifier: 50.2.7
Parent bin: Enzyme classification > EC_2 transferases
